Organism: Paludisphaera borealis PX4, genome GCF_001956985.1 (Planctomycetota); 10 of 11 orthologous groups of one pathway present.

- IlvA, Threonine deaminase (COG1171; EC 4.3.1.19): BSF38_RS05460 (WP_076343809.1, 325 aa), BSF38_RS07820 (WP_076344512.1, 335 aa), BSF38_RS14015 (WP_076346554.1, 527 aa)
  L-threonine = 2-oxobutanoate + NH4(+)
- IlvB, Acetolactate synthase large subunit (COG0028; EC 2.2.1.6): BSF38_RS06105 (WP_237170761.1, 573 aa), BSF38_RS12140 (WP_076345937.1, 589 aa), BSF38_RS28105 (WP_076350326.1, 526 aa)
  2 pyruvate + H(+) = (2S)-2-acetolactate + CO2
- IlvH, Acetolactate synthase small subunit (COG0440; EC 2.2.1.6): BSF38_RS28000 (WP_237170654.1, 207 aa)
  2 pyruvate + H(+) = (2S)-2-acetolactate + CO2
- IlvC, Ketol-acid reductoisomerase (COG0059; EC 1.1.1.86): BSF38_RS28005 (WP_076350310.1, 334 aa)
  (1) (2R)-2,3-dihydroxy-3-methylbutanoate + NADP(+) = (2S)-2-acetolactate + NADPH + H(+). (2) (2R,3R)-2,3-dihydroxy-3-methylpentanoate + NADP(+) = (S)-2-ethyl-2-hydroxy-3-oxobutanoate + NADPH + H(+)
- IlvD, Dihydroxyacid dehydratase (COG0129; EC 4.2.1.9): BSF38_RS23650 (WP_076349566.1, 642 aa), BSF38_RS24185 (WP_076349656.1, 663 aa)
  (2R)-2,3-dihydroxy-3-methylbutanoate = 3-methyl-2-oxobutanoate + H2O
- LeuA, Isopropylmalate synthase (COG0119; EC 2.3.3.13): BSF38_RS04865 (WP_076350598.1, 538 aa), BSF38_RS21245 (WP_076348998.1, 540 aa)
  3-methyl-2-oxobutanoate + acetyl-CoA + H2O = (2S)-2-isopropylmalate + CoA + H(+)
- LeuC, 3-isopropylmalate dehydratase large subunit (COG0065; EC 4.2.1.33): BSF38_RS28910 (WP_076350463.1, 468 aa)
  (2R,3S)-3-isopropylmalate = (2S)-2-isopropylmalate
- LeuD, 3-isopropylmalate dehydratase small subunit (COG0066; EC 4.2.1.33): BSF38_RS28915 (WP_076350464.1, 221 aa)
  (2R,3S)-3-isopropylmalate = (2S)-2-isopropylmalate
- IlvE, Branched-chain amino acid aminotransferase (COG0115; EC 2.6.1.42): BSF38_RS04090 (WP_076343579.1, 273 aa), BSF38_RS05835 (WP_076343880.1, 288 aa), BSF38_RS20790 (WP_076348846.1, 300 aa)
  L-leucine + 2-oxoglutarate = 4-methyl-2-oxopentanoate + L-glutamate
- AspB, Alanine aminotransferase (COG0436; EC 2.6.1.2): BSF38_RS00235 (WP_076350496.1, 390 aa), BSF38_RS02095 (WP_076343235.1, 420 aa), BSF38_RS08490 (WP_076344730.1, 416 aa), BSF38_RS13915 (WP_076346524.1, 389 aa), BSF38_RS19635 (WP_076348469.1, 373 aa), BSF38_RS25260 (WP_237170608.1, 387 aa)
  L-alanine + 2-oxoglutarate = pyruvate + L-glutamate
Not found in this genome: TyrB (COG1448)

Pathway or system: Isoleucine, leucine, valine biosynthesis.
